A KEGG organism pathway
Organism: Oreochromis aureus (blue tilapia) (Eukaryotes > Animals > Fishes > other Teleostei)
Projected from a reference pathway through KEGG orthologs, so not all of it need apply to this organism.

Genes
- zgc:153031 (116312570): dihydrofolate reductase [K00287; EC 1.5.1.3]
- dhfr (116314193): dihydrofolate reductase [K00287; EC 1.5.1.3]
- mthfd1b (116322325): C-1-tetrahydrofolate synthase, cytoplasmic [K00288; EC 1.5.1.5, 3.5.4.9, 6.3.4.3]
- 116315584: betaine--homocysteine S-methyltransferase 1-like [K00544; EC 2.1.1.5]
- 116328388: betaine--homocysteine S-methyltransferase 1-like [K00544; EC 2.1.1.5]
- 116328389: betaine--homocysteine S-methyltransferase 1-like [K00544; EC 2.1.1.5]
- zgc:172121 (116313009): homocysteine S-methyltransferase 1 isoform X1 [K00547; EC 2.1.1.10]
- mtr (116320199): methionine synthase [K00548; EC 2.1.1.13]
- tyms (116329230): thymidylate synthase [K00560; EC 2.1.1.45]
- 116319001: serine hydroxymethyltransferase, mitochondrial-like isoform X1 [K00600; EC 2.1.2.1]
- shmt2 (116320739): serine hydroxymethyltransferase, mitochondrial [K00600; EC 2.1.2.1]
- 116320766: serine hydroxymethyltransferase, mitochondrial-like [K00600; EC 2.1.2.1]
- shmt1 (116327821): serine hydroxymethyltransferase, cytosolic [K00600; EC 2.1.2.1]
- 116334119: folylpolyglutamate synthase, mitochondrial isoform X1 [K01930; EC 6.3.2.17]
- 116334143: folylpolyglutamate synthase, mitochondrial-like [K01930; EC 6.3.2.17]
- mthfs (116320062): 5,10-methenyltetrahydrofolate synthetase (5-formyltetrahydrofolate cyclo-ligase) [K01934; EC 6.3.3.2]
- abcc6a (116331265): multidrug resistance-associated protein 1 [K05665; EC 7.6.2.3]
- abcc1 (116332744): multidrug resistance-associated protein 1 isoform X2 [K05665; EC 7.6.2.3]
- 116316358: canalicular multispecific organic anion transporter 1-like isoform X1 [K05666]
- 116319587: canalicular multispecific organic anion transporter 1-like isoform X1 [K05666]
- abcc2 (116319641): canalicular multispecific organic anion transporter 1 [K05666]
- 116319653: canalicular multispecific organic anion transporter 1-like [K05666]
- 116335146: canalicular multispecific organic anion transporter 1-like [K05666]
- abcc3 (116330882): canalicular multispecific organic anion transporter 2 isoform X1 [K05667]
- wu:fb13g09 (116321031): multidrug resistance-associated protein 5 [K05668]
- abcc5 (116335340): multidrug resistance-associated protein 5 isoform X1 [K05668]
- 116319324: multidrug resistance-associated protein 4-like [K05673]
- 116321007: multidrug resistance-associated protein 4-like [K05673]
- 116321008: multidrug resistance-associated protein 4-like [K05673]
- 116319348: broad substrate specificity ATP-binding cassette transporter ABCG2-like [K05681]
- abcg2d (116330113): broad substrate specificity ATP-binding cassette transporter ABCG2d [K05681]
- abcg2b (116335317): broad substrate specificity ATP-binding cassette transporter ABCG2b [K05681]
- slc22a6l (116336207): solute carrier family 22 member 6 [K08203]
- rtbdn (116326861): retbindin [K13649]
- folr (116330425): folate receptor [K13649]
- slco2b1 (116328564): solute carrier organic anion transporter family member 2B1 [K14352]
- slc19a1 (116323135): reduced folate transporter [K14609]
- slc46a1 (116321127): proton-coupled folate transporter [K14613]
- mthfr (116326127): methylenetetrahydrofolate reductase [K25004; EC 1.5.1.53]

This pathway is Folate transport and metabolism - Oreochromis aureus (blue tilapia).
KEGG pathway oau04981
Class: Organismal Systems > Digestive system
